Methylglyoxal degradation in Colletotrichum graminicola M1.001

Class: Secondary metabolite metabolism. Proteins placed by automatic annotation (unreviewed entries).

Sub-pathway: (R)-lactate from methylglyoxal
Step 1 of 2: lactoylglutathione lyase (EC 4.4.1.5). Genes: GLRG_05438 (E3QHD2)
  (R)-S-lactoylglutathione = methylglyoxal + glutathione [RHEA:19069]
Step 2 of 2: hydroxyacylglutathione hydrolase (EC 3.1.2.6). Genes: GLRG_03180 (E3QAZ8)
  an S-(2-hydroxyacyl)glutathione + H2O = a 2-hydroxy carboxylate + glutathione + H(+) [RHEA:21864]
